Organism: Sphingobium boeckii. Proteins placed by automatic annotation (unreviewed entries).

Sub-pathway: AMP from IMP
Step 1 of 2: adenylosuccinate synthase (EC 6.3.4.4). Genes: purA (FHS49_000542, A0A7W9AFH8)
  IMP + L-aspartate + GTP = N(6)-(1,2-dicarboxyethyl)-AMP + GDP + phosphate + 2 H(+) [RHEA:15753]
Step 2 of 2: adenylosuccinate lyase (EC 4.3.2.2). Genes: FHS49_003030 (A0A7W9EF96)
  (2S)-2-[5-amino-1-(5-phospho-beta-D-ribosyl)imidazole-4-carboxamido]succinate = 5-amino-1-(5-phospho-beta-D-ribosyl)imidazole-4-carboxamide + fumarate [RHEA:23920]
  N(6)-(1,2-dicarboxyethyl)-AMP = fumarate + AMP [RHEA:16853]

Pathway: AMP biosynthesis via de novo pathway (purine metabolism) in Sphingobium boeckii.
